A KEGG organism pathway
Organism: Scyliorhinus canicula (smaller spotted catshark) (Eukaryotes > Animals > other Vertebrates > Cartilaginous fishes)
The steps and any description are KEGG's general ones. This genome's genes are matched to them by orthology.

[Genes]
119962075: C-X-C chemokine receptor type 4 [K04189]
119954813: asialoglycoprotein receptor 1-like [K06563]

This pathway is Virion - Human immunodeficiency virus - Scyliorhinus canicula (smaller spotted catshark).
KEGG pathway scau03260
Class: Genetic Information Processing > Information processing in viruses
